Lipoprotein biosynthesis (signal peptide cleavage) in Cryptosporangium arvum DSM 44712

Class: Protein modification. Proteins placed by automatic annotation (unreviewed entries).

Other members. Genes: lspA (CryarDRAFT_1742, A0A010YZM7)
